Organism: Ferrovibrio terrae. Proteins placed by automatic annotation (unreviewed entries).

Sub-pathway: XMP from IMP
Step 1 of 1: IMP dehydrogenase (EC 1.1.1.205). Genes: guaB (FNB15_19740, A0A516H6J8)
  IMP + NAD(+) + H2O = XMP + NADH + H(+) [RHEA:11708]

Pathway: XMP biosynthesis via de novo pathway (purine metabolism) in Ferrovibrio terrae.
